MapMan bin: Cell cycle organisation > mitosis and meiosis > metaphase to anaphase transition > Anaphase-Promoting Complex/Cyclosome (APC/C)-dependent ubiquitination > E2 ubiquitin-conjugating protein
Species: Eragrostis curvula
Database: MapMan bin assignment (PLAZA 5.0)
Identifier: 13.3.3.1.2
Parent bin: Cell cycle organisation > mitosis and meiosis > metaphase to anaphase transition > Anaphase-Promoting Complex/Cyclosome (APC/C)-dependent ubiquitination

Genes assigned to this bin (4):
EJB05_48343, EJB05_48342, EJB05_48358, EJB05_32337
